Vitamin A metabolism in Lactobacillus oris PB013 T2 3
Subsystem of AGORA2 Lactobacillus oris PB013 T2 3, a genome-scale metabolic model of Lactobacillus oris PB013 T2 3, version 2.01. It holds 4 reactions and 14 genes.
Reactions are grouped by the subsystem they have in other AGORA2 strains.

1. Retinol Dehydrogenase (All-Trans) (RDH1), EC 1.1.1.1, 1.1.1.105
   NAD+ + All-trans-Retinol <-> H+ + NADH + All-trans-Retinal  (cytoplasm)
   Genes: WP_003713584.1 or HMPREF9265_RS07775 or HMPREF9265_RS01700 or HMPREF9265_RS05590 or WP_003714273.1 or HMPREF9265_RS04735 or HMPREF9265_RS07500 or HMPREF9265_RS09930 or HMPREF9265_RS03660 or WP_003713671.1 or WP_003714668.1

2. Retinol Isomerase (11-Cis) (RETI1), EC 5.2.1.7
   All-trans-Retinol <-> 11-cis-retinol  (cytoplasm)
   Genes: tpiA [WP_003714126.1] or tpiA [WP_003711843.1]

3. Long-Chain-Alcohol O-Fatty-Acyltransferase (HMR_6671), EC 2.3.1.75, 2.3.1.76, 2.3.1.135
   Palmitoyl-CoA (n-C16:0CoA) + 11-cis-retinol <-> 11-Cis-Retinyl-Palmitate + CoA  (cytoplasm)
   Genes: WP_003714086.1 or HMPREF9265_RS08410

4. Acyl-CoA:retinol O-acyltransferase (RTNLAT)
   Acyl coenzyme A + All-trans-Retinol <-> Retinyl Ester + CoA + H+  (cytoplasm)
   Genes: WP_003714086.1 or HMPREF9265_RS08410